Glycine biosynthesis in Xaviernesmea oryzae

Class: Amino-acid biosynthesis. Proteins placed by automatic annotation (unreviewed entries).

Sub-pathway: glycine from L-serine
Step 1 of 1: glycine hydroxymethyltransferase (EC 2.1.2.1). Genes: glyA (BJF93_10200, A0A1Q9AWZ6)
  (6R)-5,10-methylene-5,6,7,8-tetrahydrofolate + glycine + H2O = (6S)-5,6,7,8-tetrahydrofolate + L-serine [RHEA:15481]
